Sesquiterpenoid and triterpenoid biosynthesis - Acetobacter senegalensis
KEGG pathway asz00909
Organism: Acetobacter senegalensis (Prokaryotes > Bacteria > Alphaproteobacteria > Acetobacter)
Genes are placed on KEGG's reference pathway by orthology. The organism may not use every step.
Class: Metabolism > Metabolism of terpenoids and polyketides

Sesquiterpenoids (C15 terpenoids) are a group of terpenoids consisting of three isoprene units. They are derive from farnesyl diphosphate (FPP) and can be cyclized to produce various skeletal structures. Sesquiterpenoid biosynthesis begins with the loss of diphosphate from FPP under the action of sesquiterpene synthesis enzymes, generating an allylic cation that is highly susceptible to intramolecular attacks. Cyclization of the farnesyl cation may take place onto either of the remaining double bonds with the result that 6-, 10-, or 11-membered rings may be formed. Many sesquiterpenoids have been isolated from plants, fungi, marine organisms, and Streptomyces species. This map shows a few examples of acyclic and cyclic sesquiterpenoids.

Reactions:
- Squalene <=> Diploptene (R07322, EC 5.4.99.17). Catalysed by squalene-hopene/tetraprenyl-beta-curcumene cyclase: shc (ASN_2208).
- Squalene => Diplopterol. Squalene + H2O <=> Diplopterol (R07323, EC 4.2.1.129). Catalysed by squalene-hopene/tetraprenyl-beta-curcumene cyclase: shc.
